L-methionine biosynthesis via de novo pathway in Thermoflexus hugenholtzii JAD2

Class: Amino-acid biosynthesis. Proteins placed by automatic annotation (unreviewed entries).

Sub-pathway: L-homoserine from L-aspartate
Step 1 of 3: aspartate kinase (EC 2.7.2.4). Genes: SAMN02746019_00005920 (A0A212QTJ7)
  L-aspartate + ATP = 4-phospho-L-aspartate + ADP [RHEA:23776]
Step 3 of 3: homoserine dehydrogenase (EC 1.1.1.3). Genes: SAMN02746019_00007950 (A0A212QXE1)
  L-homoserine + NADP(+) = L-aspartate 4-semialdehyde + NADPH + H(+) [RHEA:15761]

Sub-pathway: L-methionine from L-homocysteine (MetE route)
Step 1 of 1: 5-methyltetrahydropteroyltriglutamate--homocysteine S-methyltransferase (EC 2.1.1.14). Genes: metE (SAMN02746019_00025220, A0A212QM19)
  5-methyltetrahydropteroyltri-L-glutamate + L-homocysteine = tetrahydropteroyltri-L-glutamate + L-methionine [RHEA:21196]
